A KEGG organism pathway
Organism: Colobus angolensis palliatus (Angola colobus) (Eukaryotes > Animals > Mammals > Primates)
The steps and any description are KEGG's general ones. This genome's genes are matched to them by orthology.

Interactions and regulation (reference wiring, genes placed by orthology)
* RORA/RORB/RORC is linked to NFIL3, BMAL1 and CRY1/CRY2 (relation type not given).
* CREB1 is linked to PER1/PER2/PER3 (relation type not given).
* NR1D1/NR1D2 is linked to NFIL3, BMAL1 and CRY1/CRY2 (relation type not given).
* NFIL3 is linked to RORA/RORB/RORC, NR1D1/NR1D2 and PER1/PER2/PER3 (relation type not given).
* BHLHE40/BHLHE41 is linked to BMAL1 (relation type not given).
* DBP is linked to RORA/RORB/RORC, NR1D1/NR1D2 and PER1/PER2/PER3 (relation type not given).
* The complex of CRY1/CRY2 + PER2 + CSNK1D/105527785 [CSNK1E] is linked to the complex of BMAL1 + CLOCK/NPAS2 (relation type not given).
* The complex of BMAL1 + CLOCK/NPAS2 is linked to CRY1/CRY2, PER1/PER2/PER3, BHLHE40/BHLHE41, DBP and NR1D1/NR1D2 (relation type not given).
* CSNK1D/105527785 [CSNK1E] is linked to PER1/PER2/PER3 (relation type not given).
* The complex of RBX1 group (RBX1, CUL1, SKP1, 105508650 [SKP1]) + BTRC/FBXW11 is linked to PER1/PER2/PER3 (relation type not given).
* The complex of RBX1 group + FBXL21 is linked to CRY1/CRY2 (relation type not given).
* FBXL21 is linked to FBXL3 (relation type not given).
* The complex of RBX1 group + FBXL3 is linked to CRY1/CRY2 (relation type not given).
* PRKAA2 group (PRKAA2, PRKAA1, PRKAB1, PRKAB2, PRKAG3, PRKAG1, PRKAG2) is linked to CRY1/CRY2 (relation type not given).

Genes
* CLOCK (105525912): circadian locomoter output cycles protein kaput [K02223; EC 2.3.1.48]
* CRY1 (105507236): cryptochrome [K02295]
* CRY2 (105527103): cryptochrome [K02295]
* BMAL1 (105520505): aryl hydrocarbon receptor nuclear translocator-like protein 1 [K02296]
* PER2 (105502905): period circadian protein 2 [K02633]
* 105508650: S-phase kinase-associated protein 1-like isoform X1 [K03094]
* SKP1 (105518214): S-phase kinase-associated protein 1 [K03094]
* CUL1 (105511282): cullin-1 [K03347]
* BTRC (105507174): F-box/WD repeat-containing protein 1A [K03362]
* FBXW11 (105515845): F-box/WD repeat-containing protein 11 isoform X1 [K03362]
* NR1D1 (105503106): nuclear receptor subfamily 1 group D member 1 [K03728]
* BHLHE40 (105508384): class B basic helix-loop-helix protein 2 [K03729]
* BHLHE41 (105515229): class B basic helix-loop-helix protein 3 [K03730]
* RBX1 (105527741): E3 ubiquitin-protein ligase RBX1 isoform X1 [K03868; EC 2.3.2.32]
* CREB1 (105517357): cyclic AMP-responsive element-binding protein 1 isoform X1 [K05870]
* PRKAA2 (105511429): 5'-AMP-activated protein kinase catalytic subunit alpha-2 [K07198; EC 2.7.11.31]
* PRKAA1 (105513523): 5'-AMP-activated protein kinase catalytic subunit alpha-1 isoform X1 [K07198; EC 2.7.11.31]
* PRKAB1 (105502311): 5'-AMP-activated protein kinase, regulatory beta subunit [K07199]
* PRKAB2 (105518315): 5'-AMP-activated protein kinase, regulatory beta subunit [K07199]
* PRKAG3 (105504715): 5'-AMP-activated protein kinase, regulatory gamma subunit [K07200]
* PRKAG1 (105507639): 5'-AMP-activated protein kinase, regulatory gamma subunit [K07200]
* PRKAG2 (105511348): 5'-AMP-activated protein kinase, regulatory gamma subunit [K07200]
* NR1D2 (105505789): nuclear receptor subfamily 1 group D member 2 [K08531]
* RORA (105510592): RAR-related orphan receptor alpha [K08532]
* RORB (105515246): RAR-related orphan receptor beta [K08533]
* RORC (105508885): RAR-related orphan receptor gamma [K08534]
* CSNK1D (105500973): casein kinase I isoform delta isoform X1 [K08959; EC 2.7.11.1]
* 105527785: casein kinase I isoform epsilon [K08960; EC 2.7.11.1]
* NPAS2 (105522153): neuronal PAS domain-containing protein 2 [K09026]
* DBP (105514884): albumin D box-binding protein [K09056]
* NFIL3 (105516002): nuclear factor, interleukin 3 regulated [K09059]
* FBXL3 (105520242): F-box/LRR-repeat protein 3 [K10269]
* FBXL21 (105506951): LOW QUALITY PROTEIN: F-box/LRR-repeat protein 21 [K10287]
* PER1 (105523641): period circadian protein 1 [K21944]
* PER3 (105509150): period circadian protein 3 [K21945]

The pathway described above: Circadian rhythm - Colobus angolensis palliatus (Angola colobus)
KEGG pathway cang04710
Class: Organismal Systems > Environmental adaptation
